Organism: Nonomuraea deserti. Proteins placed by automatic annotation (unreviewed entries).

Member: 5-amino-6-(D-ribitylamino)uracil--L-tyrosine 4-hydroxyphenyl transferase (EC 2.5.1.147); 7,8-didemethyl-8-hydroxy-5-deazariboflavin synthase (EC 4.3.1.32). Genes: E1292_47645 (A0A4R4U5J0)
  5-amino-6-(D-ribitylamino)uracil + L-tyrosine + S-adenosyl-L-methionine = 5-amino-5-(4-hydroxybenzyl)-6-(D-ribitylimino)-5,6-dihydrouracil + 2-iminoacetate + 5'-deoxyadenosine + L-methionine + H(+) [RHEA:55200]
  5-amino-5-(4-hydroxybenzyl)-6-(D-ribitylimino)-5,6-dihydrouracil + S-adenosyl-L-methionine = 7,8-didemethyl-8-hydroxy-5-deazariboflavin + 5'-deoxyadenosine + L-methionine + NH4(+) + H(+) [RHEA:55204]

Pathway: coenzyme F0 biosynthesis (cofactor biosynthesis) in Nonomuraea deserti.
